Drug metabolism in Leptotrichia goodfellowii F0264
Subsystem of AGORA2 Leptotrichia goodfellowii F0264, a genome-scale metabolic model of Leptotrichia goodfellowii F0264, version 2.01. It holds 4 reactions and 2 genes.
Reactions are grouped by the subsystem they have in other AGORA2 strains.

reaction | equation | compartment | EC | gene rule | PMID
Chloramphenicol Microbiota nitroreduction | Chloramphenicol + H+ + NADPH <-> H2O + NADP+ + Nitrosochloramphenicol | cytoplasm | - | 596323.3.1671.peg | -
Clonazepam Microbiota nitroreduction | Clonazepam + 3 H+ + 3 NADPH <-> 7-Aminoclonazepam + 2 H2O + 3 NADP+ | cytoplasm | - | 596323.3.1671.peg | -
Cytidine Deaminase (Gemcitabine) | Gemcitabine + H2O + H+ -> 2,2-Difluorodeoxyuridine + Ammonium | cytoplasm | - | 596323.3.2002.peg | -
Nitrazepam Microbiota nitroreduction | 3 H+ + 3 NADPH + Nitrazepam, Benzalin, Neozepam <-> 7-Amino Nitrozepam + 2 H2O + 3 NADP+ | cytoplasm | - | 596323.3.1671.peg | -

Genes: 596323.3.1671.peg, 596323.3.2002.peg